A KEGG organism pathway
Organism: Desulfuromonas sp. DDH964 (Prokaryotes > Bacteria > Thermodesulfobacteriota > Desulfuromonas)
Projected from a reference pathway through KEGG orthologs, so not all of it need apply to this organism.

Reactions
* L-Alanine <=> D-Alanine (R00401, EC 5.1.1.1). Catalysed by alanine racemase: DBW_2858.
* D-Alanine => D-Alanyl-D-alanine. ATP + 2 D-Alanine <=> ADP + Orthophosphate + D-Alanyl-D-alanine (R01150, EC 6.3.2.4). Catalysed by D-alanine-D-alanine ligase: DBW_2383, DBW_2384, DBW_2798.
* D-Glutamine => D-Glutamate. D-Glutamine + H2O <=> D-Glutamate + Ammonia (R01579, EC 3.5.1.2). Catalysed by phosphoribosylformylglycinamidine synthase subunit PurQ / glutaminase: DBW_1745.
* D-Glutamate => UDP-N-acetylmuramoyl-L-alanyl-D-glutamate. ATP + UDP-N-acetylmuramoyl-L-alanine + D-Glutamate <=> ADP + Orthophosphate + UDP-N-acetylmuramoyl-L-alanyl-D-glutamate (R02783, EC 6.3.2.9). Catalysed by UDP-N-acetylmuramoylalanine--D-glutamate ligase: DBW_2802.
* L-Glutamate <=> D-Glutamate (R00260, EC 5.1.1.3). Catalysed by glutamate racemase: DBW_3059.
* D-Proline => 5-Aminopentanoate. 5-Aminopentanoate <=> D-Proline (R02825, EC 1.21.4.1). Catalysed by D-proline reductase (dithiol) PrdB: prdB_1 (DBW_0111), prdB_2 (DBW_1884).
* LL-2,6-Diaminoheptanedioate <=> meso-2,6-Diaminoheptanedioate (R02735, EC 5.1.1.7). Catalysed by diaminopimelate epimerase: DBW_3499.
* meso-2,6-Diaminoheptanedioate => L-Lysine. meso-2,6-Diaminoheptanedioate <=> L-Lysine + CO2 (R00451, EC 4.1.1.20). Catalysed by diaminopimelate decarboxylase: DBW_3151.

This pathway is D-Amino acid metabolism - Desulfuromonas sp. DDH964.
KEGG pathway deu00470
Class: Metabolism > Metabolism of other amino acids
